superpathway of pyrimidine deoxyribonucleoside salvage

Organism: Sphagnum fallax
Source: SfallaxCyc enzyme list, placed on PMN pathways by enzyme name (computationally predicted pathway/genome database)

Reaction steps:
[pyrimidine deoxyribonucleosides salvage]
1. H+ + H2O + 2'-deoxycytidine => 2'-deoxyuridine + ammonium (EC 3.5.4.5; CYTIDEAM-RXN)
   enzyme: deoxycytidine deaminase, encoded by Sphfalx03G099500
2. 2'-deoxyuridine + ATP => H+ + dUMP + ADP (EC 2.7.1.145, 2.7.1.21; DURIDKI-RXN)
   no enzyme is linked to this step in the database
3. a 5,10-methylenetetrahydrofolate + dUMP => dTMP + a 7,8-dihydrofolate (EC 2.1.1.45; THYMIDYLATESYN-RXN)
   enzyme: thymidylate synthase, encoded by Sphfalx01G078700, Sphfalx02G084400
4. thymidine + ATP => H+ + dTMP + ADP (EC 2.7.1.145, 2.7.1.21; THYKI-RXN)
   enzyme: thymidine kinase, encoded by Sphfalx01G038700
5. 2'-deoxycytidine + a nucleoside triphosphate => dCMP + a nucleoside diphosphate + H+ (EC 2.7.1.74; DEOXYCYTIDINE-KINASE-RXN)
   enzyme: 2'-deoxycytidine kinase, encoded by Sphfalx07G018100, Sphfalx04G070600, Sphfalx11G099700
   follows step 1
[pyrimidine deoxyribonucleotide phosphorylation]
6. ATP + dCMP => ADP + dCDP (EC 2.7.4.25, 2.7.4.14, 2.7.4.13; RXN-7913)
   enzyme: dCMP kinase, encoded by Sphfalx01G071900, Sphfalx08G133500, Sphfalx09G005400
7. ATP + dCDP => ADP + dCTP (EC 2.7.4.6; DCDPKIN-RXN)
   no enzyme is linked to this step in the database
8. ATP + dTMP => ADP + dTDP (EC 2.7.4.12, 2.7.4.13, 2.7.4.9; DTMPKI-RXN)
   enzyme: dTMP kinase, encoded by Sphfalx14G028400, Sphfalx01G150200, Sphfalx02G058600, Sphfalx03G109400
9. ATP + dTDP => ADP + dTTP (EC 2.7.4.6; DTDPKIN-RXN)
   no enzyme is linked to this step in the database

Genes (14): Sphfalx03G099500, Sphfalx01G078700, Sphfalx02G084400, Sphfalx01G038700, Sphfalx07G018100, Sphfalx04G070600, Sphfalx11G099700, Sphfalx01G071900, Sphfalx08G133500, Sphfalx09G005400, Sphfalx14G028400, Sphfalx01G150200, Sphfalx02G058600, Sphfalx03G109400

Identifier: PWY-7200
Pathway class: Pyrimidine Nucleotide Salvage
Sub-pathways: pyrimidine deoxyribonucleosides salvage; pyrimidine deoxyribonucleotide phosphorylation
Evidence in the reference record: computational

Summary (from the reference record of this pathway):
General Background Deoxyribonucleotides are synthesised de novo at the diphosphate level through reduction of the 2’-hydroxyl group of the corresponding ribonucleotides (see pyrimidine deoxyribonucleotides de novo biosynthesis I). This reduction is mediated by the key enzyme ribonucleoside-diphosphate reductase. The de novo synthesis of ribonucleotides is very expensive, and organisms have adapted to salvage potential precursors from their environment. Since nucleotides can not be imported into the cell due to the negative charge of the phosphate groups, salvage is limited to free bases and nucleosides. Salvage is very important for many types of organisms and cells. It has been shown that in quiescent or terminally differentiated mammalian cells, resting in the G0 phase, ribonucleotide reductase is not produced due to a block during transcription and the cells rely on salvage for deoxyribonucleotides for DNA repair [PMID 3044582, 1696835]. Similarly, the salvage pathway is the sole provider of deoxyribonucleotides to be used in DNA repair or mitochondrial DNA replication in G1 cells. Studies with the plant Arabidopsis thaliana showed that uracil salvage is necessary for early development [PMID 19563437] and that uridine salvage plays a crucial role in photoassimilate allocation and partioning [PMID 21828290]. The deoxyribonucleosides enter through the cell membrane by facilitated diffusion via a low affinity, high capacity, non-concentrative nucleoside carrier protein with a wide specificity, possessed by almost all animal cells [PMID 3048401]. The next step in the salvage pathway is the phosphorylation of the nucleosides to monophosphates. Once phosphorylation occurs, the nucleotides are trapped intracellularly due to their negative charge. About This Pathway Deoxyribonucleoside kinases salvage deoxyribonucleosides by phosphorylating them at the 5' position. The key enzymes in the salvage of pyrimidine deoxyribonucleosides are thymidine kinase (EC 2.7.1.21), (which also phosphorylates deoxyuridine) and deoxycytidine kinase (EC 2.7.1.74). This salvage pathway is well characterized in bacteria [PMID 402352], mammals [PMID 7494863], and plants [PMID 22897443]. Mammalian cells contain both of these kinases. In humans deoxycytidine kinase is encoded by the DCK gene, while two isozymes, encoded by TK1 and TK2, catalyze thymidine kinase activity [PMID 6281270, 8380161]. Arabidopsis thaliana posseses two thymidine kinase genes (TK1a and TK1b), and a broad substrate range deoxynucleoside kinase encoded by a single DNK gene that can phosphorylate both 2'-deoxyuridine and 2'-deoxycytidine [PMID 22897443]. Most eubacteria also employ this salvage pathway. However, some organisms, including Escherichia coli and Salmonella enterica enterica serovar Typhi, lack the enzyme that phosphorylates deoxycytidine. The yeast Saccharomyces cerevisiae does not have any deoxyribonucleoside kinases, and thus does not possess this pathway. In addition to these two kinases, the pathway also shows how 2'-deoxycytidine can be salvaged for the synthesis of deoxythymidine nucleotides. This is enabled by deamination to 2'-deoxyuridine, followed by phosphorylation by thymidine kinase to form dUMP. The latter can be converted directly to dTMP by the action of thymidylate synthase (EC 2.1.1.45). Once formed, the monophosphates are phosphorylated further to form the triphosphates that are required for DNA synthesis. dTMP is phosphorylated to the diphosphate form by a specific dTMP kinase (EC 2.7.4.9), while dCMP is phosphorylated in eukaryotes by the bifunctional UMP/CMP kinase (EC 2.7.4.14) and in prokaryotes by a dedicated (d)CMP kinase (EC 2.7.4.25). Both diphosphates, dUDP and dCDP, are phosphorylated to the triphosphate forms by the broad-substrate range nucleoside-diphosphate kinase (EC 2.7.4.6).
